Organism: Trochodendron aralioides
Source: MapMan bin assignment (PLAZA 5.0)

Genes assigned to this bin (2):
- TAR381G0306
- TAR625G0443

MapMan bin: Multi-process regulation > phosphatidylinositol and inositol phosphate system > biosynthesis > phosphatidylinositol kinase activities > phosphatidylinositol 4-kinase activities > phosphatidylinositol 4-kinase (PI4K-beta)
Identifier: 27.5.1.4.2.2
Parent bin: Multi-process regulation > phosphatidylinositol and inositol phosphate system > biosynthesis > phosphatidylinositol kinase activities > phosphatidylinositol 4-kinase activities
